Organism: Olea europaea
Source: MapMan bin assignment (PLAZA 5.0)

Circadian clock system (55):
Oeu000299.1 Oeu000420.1 Oeu003588.2 Oeu004174.1 Oeu006383.1 Oeu006673.1 Oeu007564.1 Oeu007655.1 Oeu007958.1 Oeu010815.1 Oeu011776.1 Oeu011788.1 Oeu016499.1 Oeu018421.1 Oeu018962.1 Oeu019860.1 Oeu023486.1 Oeu025166.1 Oeu026157.1 Oeu027142.1 Oeu027870.1 Oeu029400.1 Oeu029423.2 Oeu029473.1 Oeu029474.1
Oeu032681.1 Oeu033840.4 Oeu034420.1 Oeu034954.1 Oeu035242.1 Oeu038393.1 Oeu040092.1 Oeu041218.1 Oeu044257.1 Oeu045259.1 Oeu045260.1 Oeu045535.2 Oeu047002.2 Oeu049528.1 Oeu049793.2 Oeu052823.2 Oeu052824.2 Oeu053268.1 Oeu054343.1 Oeu055060.1 Oeu055390.1 Oeu055639.3 Oeu056557.1 Oeu057702.1 Oeu058724.1
Oeu060078.1 Oeu061030.2 Oeu062525.1 Oeu063293.1 Oeu064410.3

TOR (Target Of Rapamycin) signalling (15):
Oeu034672.1, Oeu045489.1, Oeu046079.2, Oeu001384.2, Oeu028915.2, Oeu028992.1, Oeu064319.1, Oeu023469.1, Oeu057979.2, Oeu012106.1, Oeu018009.1, Oeu025303.1, Oeu053503.1, Oeu049133.1, Oeu026940.1

UPR (Unfolded Protein Response) signalling (17):
Oeu000070.1, Oeu004299.1, Oeu008739.3, Oeu018244.1, Oeu019846.1, Oeu021990.1, Oeu022034.1, Oeu022491.2, Oeu022988.1, Oeu031266.1, Oeu035852.2, Oeu042447.1, Oeu042496.1, Oeu042561.2, Oeu044242.3, Oeu052371.1, Oeu059267.1

RAM of Ace2 and Morphogenesis) signalling (21):
Oeu036530.1, Oeu023649.1, Oeu059157.1, Oeu009406.1, Oeu028210.4, Oeu049984.1, Oeu063026.2, Oeu017163.1, Oeu035906.1, Oeu062191.1, Oeu033803.1, Oeu049983.2, Oeu005092.1, Oeu019621.1, Oeu032840.1, Oeu002944.1, Oeu018040.1, Oeu054832.1, Oeu059317.1, Oeu016817.1, Oeu055097.3

PpGpp (hyperphosphorylated guanylate) signalling (3):
Oeu026246.1 Oeu011466.1 Oeu002199.1

Programmed Cell Death (PCD) system (50):
Oeu025994.1, Oeu032115.1, Oeu059829.1, Oeu019900.1, Oeu036917.1, Oeu060328.1, Oeu037378.2, Oeu012708.1, Oeu032435.1, Oeu058608.1, Oeu046605.2, Oeu044169.2, Oeu012647.1, Oeu011255.1, Oeu059238.1, Oeu055151.1, Oeu054279.1, Oeu063150.1, Oeu033966.1, Oeu004625.1, Oeu008096.1, Oeu023318.1, Oeu039177.1, Oeu047354.1, Oeu057991.1,
Oeu042832.1, Oeu046548.1, Oeu007969.2, Oeu056486.1, Oeu057696.1, Oeu019577.1, Oeu022261.2, Oeu017210.1, Oeu003281.1, Oeu012149.1, Oeu036351.1, Oeu004273.1, Oeu012458.1, Oeu009081.3, Oeu031805.1, Oeu014774.1, Oeu012707.1, Oeu000495.1, Oeu014689.1, Oeu052706.2, Oeu041852.1, Oeu053970.1, Oeu011783.1, Oeu012031.2, Oeu052389.2

SnRK1-kinase regulatory system (47):
Oeu037420.1, Oeu025381.1, Oeu000634.1, Oeu034856.1, Oeu028047.1, Oeu040655.1, Oeu031566.1, Oeu008394.1, Oeu018538.1, Oeu000845.1, Oeu051799.1, Oeu044429.1, Oeu005008.1, Oeu057023.1, Oeu026306.3, Oeu028824.2, Oeu019406.1, Oeu060634.2, Oeu002458.1, Oeu041700.1, Oeu057808.1, Oeu017205.1, Oeu029258.2, Oeu037541.1, Oeu005157.1,
Oeu025399.1, Oeu002181.2, Oeu002778.1, Oeu025292.1, Oeu018379.1, Oeu024553.1, Oeu059022.1, Oeu032032.1, Oeu012103.1, Oeu018376.1, Oeu012018.1, Oeu016253.1, Oeu014009.1, Oeu032168.1, Oeu023884.1, Oeu052461.1, Oeu020663.1, Oeu061478.1, Oeu033991.1, Oeu021110.1, Oeu044428.1, Oeu017312.1

Rop-GTPase regulatory system (80):
Oeu001286.1, Oeu001302.1, Oeu001449.1, Oeu001833.1, Oeu002688.1, Oeu002700.1, Oeu002841.1, Oeu002986.1, Oeu003527.1, Oeu005919.3, Oeu006133.1, Oeu006887.1, Oeu006888.1, Oeu007167.1, Oeu007221.1, Oeu009389.1, Oeu009879.2, Oeu010104.1, Oeu012561.1, Oeu013833.1, Oeu016697.1, Oeu016812.1, Oeu016821.1, Oeu017107.3, Oeu017687.1,
Oeu018440.1, Oeu018983.1, Oeu019627.1, Oeu019667.1, Oeu019737.1, Oeu020015.2, Oeu020559.1, Oeu020660.1, Oeu021130.1, Oeu021131.1, Oeu021475.1, Oeu022169.2, Oeu022267.1, Oeu022797.1, Oeu025005.1, Oeu025689.1, Oeu025906.2, Oeu026066.1, Oeu028952.1, Oeu029543.1, Oeu032983.1, Oeu033506.1, Oeu035128.1, Oeu035436.1, Oeu035713.1,
Oeu037261.1, Oeu037889.1, Oeu038381.1, Oeu038949.1, Oeu038986.1, Oeu039679.1, Oeu039726.1, Oeu040364.3, Oeu042958.1, Oeu043279.1, Oeu044268.1, Oeu045079.1, Oeu046552.2, Oeu047448.1, Oeu047857.1, Oeu048476.2, Oeu050343.1, Oeu050859.1, Oeu052038.1, Oeu056873.2, Oeu057595.1, Oeu058820.1, Oeu060214.1, Oeu060664.1, Oeu061182.1,
Oeu061707.1, Oeu061929.1, Oeu061976.1, Oeu062050.1, Oeu064589.1

Phosphatidylinositol and inositol phosphate system (106):
Oeu000380.2 Oeu000947.1 Oeu001648.1 Oeu001763.1 Oeu002665.1 Oeu004238.1 Oeu004780.1 Oeu004781.1 Oeu004948.1 Oeu005708.1 Oeu006744.1 Oeu006745.1 Oeu006747.1 Oeu007388.1 Oeu008896.1 Oeu008897.1 Oeu009518.1 Oeu009716.1 Oeu010510.2 Oeu011567.1 Oeu011632.3 Oeu012448.1 Oeu012859.1 Oeu013439.1 Oeu013894.4
Oeu014632.1 Oeu014788.1 Oeu015476.1 Oeu015512.1 Oeu016176.1 Oeu016816.1 Oeu017860.1 Oeu017861.1 Oeu018969.1 Oeu019095.1 Oeu020770.2 Oeu020818.1 Oeu021496.1 Oeu021810.1 Oeu021819.1 Oeu022146.1 Oeu022462.2 Oeu023618.1 Oeu024149.2 Oeu025160.2 Oeu025161.1 Oeu025638.1 Oeu025673.1 Oeu025747.1 Oeu026556.1
Oeu026557.1 Oeu028037.1 Oeu028039.1 Oeu029505.1 Oeu030020.2 Oeu030033.1 Oeu030423.1 Oeu030622.1 Oeu030624.1 Oeu031609.1 Oeu032164.1 Oeu032169.1 Oeu033123.1 Oeu034327.1 Oeu034564.1 Oeu034660.1 Oeu036996.1 Oeu038762.1 Oeu039772.1 Oeu040726.1 Oeu041476.1 Oeu043345.1 Oeu043784.2 Oeu044012.1 Oeu044292.1
Oeu045875.1 Oeu047692.2 Oeu049201.1 Oeu050260.1 Oeu051175.1 Oeu051286.2 Oeu051290.1 Oeu051801.1 Oeu052871.1 Oeu053061.1 Oeu053316.1 Oeu053558.1 Oeu054064.1 Oeu055029.2 Oeu055075.1 Oeu055327.1 Oeu056531.1 Oeu056586.1 Oeu057788.1 Oeu057809.3 Oeu058745.1 Oeu059515.2 Oeu060586.2 Oeu061402.1 Oeu061445.1
Oeu062028.1 Oeu062142.1 Oeu062820.1 Oeu063611.1 Oeu064016.1 Oeu064627.1

Pyrophosphate homeostasis (11):
Oeu060118.1, Oeu014212.2, Oeu055944.1, Oeu012309.1, Oeu025182.1, Oeu027838.1, Oeu041537.1, Oeu036180.1, Oeu000528.1, Oeu029800.1, Oeu035337.2

Calcium-dependent signalling (157):
Oeu000733.1, Oeu000910.1, Oeu000914.1, Oeu001548.1, Oeu001598.2, Oeu002090.1, Oeu002200.1, Oeu002296.1, Oeu002735.1, Oeu002784.2, Oeu002958.2, Oeu003237.1, Oeu003241.1, Oeu003425.1, Oeu004329.1, Oeu004974.1, Oeu005174.1, Oeu005746.1, Oeu005747.1, Oeu005748.2, Oeu006272.1, Oeu006917.1, Oeu008137.1, Oeu008194.1, Oeu009117.1,
Oeu009254.1, Oeu009508.1, Oeu009801.1, Oeu010587.1, Oeu011366.1, Oeu011369.1, Oeu011805.1, Oeu011957.1, Oeu012218.1, Oeu013035.1, Oeu013046.1, Oeu013458.1, Oeu013949.1, Oeu014037.1, Oeu015151.1, Oeu015299.1, Oeu016679.1, Oeu017627.1, Oeu017951.1, Oeu018182.1, Oeu019047.1, Oeu019090.1, Oeu019091.1, Oeu019465.1, Oeu019687.1,
Oeu019701.1, Oeu020164.1, Oeu020250.1, Oeu020278.1, Oeu020376.1, Oeu021719.1, Oeu022309.1, Oeu022429.1, Oeu022740.1, Oeu023028.1, Oeu023865.1, Oeu025574.1, Oeu025910.2, Oeu025925.1, Oeu026923.1, Oeu027188.1, Oeu027217.1, Oeu027219.1, Oeu027849.1, Oeu028056.1, Oeu028176.1, Oeu030001.1, Oeu031205.1, Oeu031311.1, Oeu031382.2,
Oeu031516.1, Oeu031775.1, Oeu032033.1, Oeu032226.1, Oeu032715.1, Oeu032892.1, Oeu033021.2, Oeu033150.1, Oeu033788.1, Oeu034396.2, Oeu034458.1, Oeu034471.1, Oeu034679.1, Oeu035098.1, Oeu035215.1, Oeu035216.1, Oeu035310.1, Oeu035666.1, Oeu037067.1, Oeu037071.1, Oeu037947.1, Oeu038313.1, Oeu038441.1, Oeu038547.1, Oeu039189.1,
Oeu039540.1, Oeu039863.2, Oeu039905.1, Oeu040013.1, Oeu042058.1, Oeu042581.1, Oeu042939.1, Oeu043114.1, Oeu043144.1, Oeu043180.1, Oeu043468.1, Oeu043636.1, Oeu043844.1, Oeu044438.3, Oeu044642.3, Oeu044711.1, Oeu045019.1, Oeu046172.1, Oeu046362.1, Oeu046943.2, Oeu049749.2, Oeu050080.1, Oeu050399.1, Oeu051513.1, Oeu052410.1,
Oeu052487.2, Oeu053483.1, Oeu053828.1, Oeu054286.1, Oeu054395.2, Oeu054428.1, Oeu054492.1, Oeu054520.1, Oeu054551.1, Oeu054597.1, Oeu055645.1, Oeu056944.1, Oeu057775.1, Oeu058622.1, Oeu058748.4, Oeu058772.1, Oeu060438.1, Oeu060443.1, Oeu060704.1, Oeu060748.1, Oeu063086.1, Oeu063363.1, Oeu063618.2, Oeu063619.1, Oeu063697.1,
Oeu063917.1, Oeu063922.1, Oeu064218.1, Oeu064311.1, Oeu064872.1, Oeu064873.1, Oeu064874.1

PEB protein-dependent signalling (14):
Oeu007682.1, Oeu011741.1, Oeu014898.1, Oeu026191.1, Oeu026302.1, Oeu030050.1, Oeu034847.1, Oeu042714.1, Oeu043693.1, Oeu047196.1, Oeu051613.2, Oeu056235.1, Oeu058247.1, Oeu059550.1

G-protein-dependent signalling (19):
Oeu000278.1, Oeu002907.1, Oeu007237.1, Oeu007241.1, Oeu007415.1, Oeu007491.1, Oeu010565.1, Oeu012665.1, Oeu016188.1, Oeu016192.1, Oeu017092.1, Oeu022789.1, Oeu023586.1, Oeu024208.1, Oeu024210.1, Oeu031076.1, Oeu036787.2, Oeu039059.1, Oeu043467.1

MapMan bin: Multi-process regulation
Identifier: 27
Child terms with annotated genes: Multi-process regulation > circadian clock system (55); Multi-process regulation > TOR (Target Of Rapamycin) signalling (15); Multi-process regulation > UPR (Unfolded Protein Response) signalling (17); Multi-process regulation > RAM (Regulation of Ace2 and Morphogenesis) signalling (21); Multi-process regulation > ppGpp (hyperphosphorylated guanylate) signalling (3); Multi-process regulation > Programmed Cell Death (PCD) system (50); Multi-process regulation > SnRK1-kinase regulatory system (47); Multi-process regulation > Rop-GTPase regulatory system (80); Multi-process regulation > phosphatidylinositol and inositol phosphate system (106); Multi-process regulation > pyrophosphate homeostasis (11); Multi-process regulation > calcium-dependent signalling (157); Multi-process regulation > PEB protein-dependent signalling (14); Multi-process regulation > G-protein-dependent signalling (19)
